MapMan bin: DNA damage response > nucleotide excision repair (NER) > transcription-coupled nucleotide excision repair (TC-NER)
Species: Marchantia polymorpha
Database: MapMan bin assignment (MapMan store resource 538)
Identifier: 14.6.2
Parent bin: DNA damage response > nucleotide excision repair (NER)
Child terms with annotated genes: DNA damage response > nucleotide excision repair (NER) > transcription-coupled nucleotide excision repair (TC-NER) > DNA repair protein (CSA) (1); DNA damage response > nucleotide excision repair (NER) > transcription-coupled nucleotide excision repair (TC-NER) > DNA repair protein (CSB/ERCC6) (1); DNA damage response > nucleotide excision repair (NER) > transcription-coupled nucleotide excision repair (TC-NER) > deubiquitinase (UBP12-13) (1); DNA damage response > nucleotide excision repair (NER) > transcription-coupled nucleotide excision repair (TC-NER) > DNA repair factor (UVSSA) (1)

DNA damage response > nucleotide excision repair (NER) > transcription-coupled nucleotide excision repair (TC-NER) > DNA repair protein (CSA) (1):
mapoly0043s0035

DNA damage response > nucleotide excision repair (NER) > transcription-coupled nucleotide excision repair (TC-NER) > DNA repair protein (CSB/ERCC6) (1):
- mapoly0036s0084

DNA damage response > nucleotide excision repair (NER) > transcription-coupled nucleotide excision repair (TC-NER) > deubiquitinase (UBP12-13) (1):
mapoly0004s0129

DNA damage response > nucleotide excision repair (NER) > transcription-coupled nucleotide excision repair (TC-NER) > DNA repair factor (UVSSA) (1):
- mapoly0002s0048
